Coenzyme A biosynthesis in Pontibacterium sinense

Class: Cofactor biosynthesis. Proteins placed by automatic annotation (unreviewed entries).

Sub-pathway: CoA from (R)-pantothenate
Step 1 of 5: pantothenate kinase (EC 2.7.1.33). Genes: coaX (IOQ59_06555, A0A8J7FGD1)
  (R)-pantothenate + ATP = (R)-4'-phosphopantothenate + ADP + H(+) [RHEA:16373]
Step 3 of 5: phosphopantothenoylcysteine decarboxylase (EC 4.1.1.36); phosphopantothenate--cysteine ligase (CTP) (EC 6.3.2.5). Genes: coaBC (IOQ59_17790, A0A8J7K849)
  N-[(R)-4-phosphopantothenoyl]-L-cysteine + H(+) = (R)-4'-phosphopantetheine + CO2 [RHEA:16793]
  (R)-4'-phosphopantothenate + L-cysteine + CTP = N-[(R)-4-phosphopantothenoyl]-L-cysteine + CMP + diphosphate + H(+) [RHEA:19397]
Step 4 of 5: pantetheine-phosphate adenylyltransferase (EC 2.7.7.3). Genes: coaD (IOQ59_00335, A0A8J7JWX1)
  (R)-4'-phosphopantetheine + ATP + H(+) = 3'-dephospho-CoA + diphosphate [RHEA:19801]
Step 5 of 5: dephospho-CoA kinase (EC 2.7.1.24). Genes: coaE (IOQ59_04810, A0A8J7FBD0)
  3'-dephospho-CoA + ATP = ADP + CoA + H(+) [RHEA:18245]
